Organism: Mesorhizobium amorphae CCNWGS0123. Proteins placed by automatic annotation (unreviewed entries).

Other members. Genes: MEA186_00856 (G6Y2N0), MEA186_00861 (G6Y2N1), MEA186_26691 (G6YH73)

Pathway: Fe-Mo cofactor biosynthesis (cofactor biosynthesis) in Mesorhizobium amorphae CCNWGS0123.
